EMBL GEMs Frankia alni ACN14a ACN14A: Exchange and demand reactions
Organism: Frankia alni ACN14a ACN14A
135 reactions.

Boundary reactions, extracellular space, both ways: D-Glucose; H2O; H+; 2-Phosphoglycolate; L-Leucine; 3 Hydroxyphenylacetic acid; L-alanine-D-glutamate-meso-2,6-diaminoheptanedioate; 4-Hydroxybenzaldehyde; 4-Hydroxybenzoate; Chloride; 5-Methylthio-D-ribose; L-Arabinose; Acetoacetate; Acetaldehyde; Acetate; Choline; Phosphate; Acetyl-cystine-bimane; Ammonium; Acetamide; Agmatine; L-Malate; D-Alanyl-D-alanine; L-Cysteine; L-Glutamine; L-Threonine; L-Arginine; Allantoin; Cys-Gly; Maltose; N-Acetyl-D-glucosamine(anhydrous)N-Acetylmuramic acid; D Arabinose; Fe3+; L-Lysine; Ornithine; L-Aspartate; L-Phenylalanine; Potassium; L-Proline; Beta-Alanine; Methanol; Bimane; Butanol; Butanesulfonate; Butanesulfonate; Butyrate (n-C4:0); Benzyl alcohol; Benzoate; Calcium; Magnesium; Mn2+; Co2+; Zinc; Succinate; Formate; Oxalate; CO2; Cu2+; Cu+; O2; L-Glutamate; Diacetyl; Decanoate (n-C10:0); Deoxyribose; D-Galacturonate; Octadecenoate (n-C18:1); Ethanesulfonate; Ethanesulfonate; Ethanol; H2; Fe2+; Enterochelin; Formamide; Fumarate; D-Gluconate; D-Glucuronate; Glycerol 3-phosphate; Glycine betaine; Glycerol; Hydrogen sulfide; 3-hydroxycinnamic acid; Protoheme; Hexanesulfonate; L-Histidine; 4-Hydroxyphenylacetate; 3-(3-hydroxy-phenyl)propionate; Taurine; Isobutyrate; L-Isoleucine; Isethionic acid; Isethionate; Laminaribiose; Laminarin (n=30 repeat units, beta -1,3 glc); D-Malate; Maltoheptaose; Melibiose; Undecaprenyl-diphospho-N-acetylmuramoyl-(N-acetylglucosamine)-L-ala-D-glu-meso-2,6-diaminopimeloyl-D-ala-D-ala; Undecaprenyl diphosphate; Methanesulfonate; NMN; Nitrite; N Ribosylnicotinamide C11H15N2O5; Nitrate; Nitric oxide; Oxaloacetate; Undecaprenyl diphosphate galactose-rhamnose-mannose-abequose-acetyl; Octanoate (n-C8:0); Orotate; Phenylacetic acid; Phthiocerol dimycocerosate A (Mtb); Propionate (n-C3:0); L-Prolinylglycine; Putrescine; Pyruvate; Sulfate; Urate; L-Tryptophan; L-Tyrosine; L-Valine; D-Ribose; Salmochelin-S4; D-Sorbitol; Sulfur; Sulfoacetate; Sulfoacetate; D-tartrate; Toluene; Trehalose; Undecaprenyl phosphate; Vanillate; Xanthosine.
Boundary reactions, cytosol, leaves the system: P-Cresol; 5'-deoxyribose; Lipoate (protein bound); Siroheme.